Type I polyketide structures - Actinoalloteichus sp. GBA129-24
KEGG pathway acti01052
Organism: Actinoalloteichus sp. GBA129-24 (Prokaryotes > Bacteria > Actinomycetota > Actinoalloteichus)
The steps and any description are KEGG's general ones. This genome's genes are matched to them by orthology.
Class: Metabolism > Metabolism of terpenoids and polyketides

## Genes
  UA75_16790: 3-hydroxyacyl-CoA dehydrogenase [K16024]
  UA75_16780: hypothetical protein [K16025]
  UA75_16775: acyl-CoA dehydrogenase [K16026; EC 1.2.99.11]
  UA75_16770: subfamily IIIC HAD-superfamily phosphatase [K16027]
  UA75_16785: putative O-methyltransferase [K16028]
